Organism: Aspergillus fischeri NRRL 181. Proteins placed by automatic annotation (unreviewed entries).

Sub-pathway: AMP from adenine
Step 1 of 1: adenine phosphoribosyltransferase (EC 2.4.2.7). Genes: NFIA_115040 (A1D9B0)
  AMP + diphosphate = 5-phospho-alpha-D-ribose 1-diphosphate + adenine [RHEA:16609]

Sub-pathway: AMP from adenosine
Step 1 of 1: adenosine kinase (EC 2.7.1.20). Genes: NFIA_036740 (A1CZD2)
  adenosine + ATP = AMP + ADP + H(+) [RHEA:20824]

Pathway: AMP biosynthesis via salvage pathway (purine metabolism) in Aspergillus fischeri NRRL 181.
